# Pentose and glucuronate interconversions - Bradyrhizobium betae
KEGG pathway bbet00040
Organism: Bradyrhizobium betae (Prokaryotes > Bacteria > Alphaproteobacteria > Bradyrhizobium)
The steps and any description are KEGG's general ones. This genome's genes are matched to them by orthology.
Class: Metabolism > Carbohydrate metabolism

## Reactions
- UDP-glucose <=> UDP-glucuronate. UDP-glucose + H2O + 2 NAD+ <=> UDP-glucuronate + 2 NADH + 2 H+ (R00286, EC 1.1.1.22). Catalysed by UDPglucose 6-dehydrogenase: F8237_08000, F8237_12610.
- D-Glucose 1-phosphate => UDP-glucose. UTP + D-Glucose 1-phosphate <=> Diphosphate + UDP-glucose (R00289, EC 2.7.7.9). Catalysed by UTP--glucose-1-phosphate uridylyltransferase: galU (F8237_20240).
- D-Fructuronate <=> D-Mannonate. D-Mannonate + NAD+ <=> D-Fructuronate + NADH + H+ (R02454, EC 1.1.1.57). Catalysed by fructuronate reductase: F8237_22515.
- D-Mannonate <=> 2-Dehydro-3-deoxy-D-gluconate. D-Mannonate <=> 2-Dehydro-3-deoxy-D-gluconate + H2O (R05606, EC 4.2.1.8). Catalysed by mannonate dehydratase: uxuA (F8237_22545).
- D-Xylonate <=> 2-Dehydro-3-deoxy-D-xylonate. D-Xylonate <=> 2-Dehydro-3-deoxy-D-xylonate + H2O (R02429, EC 4.2.1.82). Catalysed by xylonate dehydratase: F8237_02245.
- 2,5-Dioxopentanoate => 2-Oxoglutarate. 2,5-Dioxopentanoate + NAD+ + H2O <=> 2-Oxoglutarate + NADH + H+ (R11768, EC 1.2.1.-). Catalysed by alpha-ketoglutaric semialdehyde dehydrogenase: F8237_26980.
- 4-Deoxy-L-threo-hex-4-enopyranuronate <=> 5-Dehydro-4-deoxy-D-glucuronate (R13196, EC 4.2.99.25). Catalysed by unsaturated pyranuronate lyase: F8237_17620.
- 2-Dehydro-3-deoxy-D-gluconate <=> (4S)-4,6-Dihydroxy-2,5-dioxohexanoate. 2-Dehydro-3-deoxy-D-gluconate + NAD+ <=> (4S)-4,6-Dihydroxy-2,5-dioxohexanoate + NADH + H+ (R01542, EC 1.1.1.127). Catalysed by 2-dehydro-3-deoxy-D-gluconate 5-dehydrogenase: F8237_00045, F8237_34290.
- D-Ribulose 5-phosphate <=> D-Xylulose 5-phosphate (R01529, EC 5.1.3.1). Catalysed by ribulose-phosphate 3-epimerase: F8237_06890, F8237_27880.
- D-Ribulose 1-phosphate <=> Glycerone phosphate + Glycolaldehyde (R12696, EC 4.1.2.17). Catalysed by L-fuculose-phosphate aldolase: F8237_25495.
